A KEGG organism pathway
Organism: Corynebacterium qintianiae (Prokaryotes > Bacteria > Actinomycetota > Corynebacterium)
The steps and any description are KEGG's general ones. This genome's genes are matched to them by orthology.

Reactions
UDP-glucose <=> UDP-glucuronate. UDP-glucose + H2O + 2 NAD+ <=> UDP-glucuronate + 2 NADH + 2 H+ (R00286, EC 1.1.1.22). Catalysed by UDPglucose 6-dehydrogenase: G7Y29_09745.
D-Glucose 1-phosphate => UDP-glucose. UTP + D-Glucose 1-phosphate <=> Diphosphate + UDP-glucose (R00289, EC 2.7.7.9). Catalysed by UTP--glucose-1-phosphate uridylyltransferase: G7Y29_03260.
D-Ribulose 5-phosphate <=> D-Xylulose 5-phosphate (R01529, EC 5.1.3.1). Catalysed by ribulose-phosphate 3-epimerase: rpe (G7Y29_05765).

The pathway described above: Pentose and glucuronate interconversions - Corynebacterium qintianiae
KEGG pathway cqn00040
Class: Metabolism > Carbohydrate metabolism
